Selenocysteinyl-tRNA(Sec) biosynthesis in Coniophora puteana RWD-64-598 SS2

Class: Aminoacyl-tRNA biosynthesis. Proteins placed by automatic annotation (unreviewed entries).

Other members. Genes: CONPUDRAFT_125910 (A0A5M3ML76), CONPUDRAFT_161686 (A0A5M3N6L2)
